Pathway: Phosphonate and phosphinate metabolism - Brachypodium distachyon (stiff brome)
KEGG pathway bdi00440
Organism: Brachypodium distachyon (stiff brome) (Eukaryotes > Plants > Monocots > Grass family)
Projected from a reference pathway through KEGG orthologs, so not all of it need apply to this organism.
Class: Metabolism > Metabolism of other amino acids

Natural products containing carbon-phosphorous bonds, so-called C-P compounds, are derivatives of phosphonate and phosphinate with substitution of alkyl group for hydrogen of phosphorus-hydrogen bonds. C-P compounds have been found in many organisms, but only protists and bacteria, mostly Actinobacteria, have biosynthetic capacity. A common reaction in the biosynthetic pathway is C-P bond forming reaction from phosphoenolpyruvate (PEP) to phosphonopyruvate (PnPy) catalyzed by PEP phosphomutase. 2-Aminoethylphosphonate (AEP) is the most abundant C-P compound in the natural world. AEP derivatives include phosphonoprotein, phosphonoglycan, and phosphonolipid. Other known C-P compounds are bioactive substances used in medicine (antibiotics) and agriculture (herbicide) such as fosfomycin, FR-33289, rhizocticin, and bialaphos.

Reactions:
2-Aminoethylphosphonate => CMP-2-aminoethylphosphonate. CTP + 2-Aminoethylphosphonate <=> Diphosphate + CMP-2-aminoethylphosphonate (R04247, EC 2.7.7.14). Catalysed by ethanolamine-phosphate cytidylyltransferase: 100824135, 100829470, 100834656, 100842358.
CMP-2-aminoethylphosphonate => Diacylglyceryl-2-aminoethylphosphonate. CMP-2-aminoethylphosphonate + 1,2-Diacyl-sn-glycerol <=> CMP + Diacylglyceryl-2-aminoethylphosphonate (R04920, EC 2.7.8.1). Catalysed by ethanolaminephosphotransferase: 100833363, 100836263.
N-Trimethyl-2-aminoethylphosphonate => CMP-N-trimethyl-2-aminoethylphosphonate. CTP + N-Trimethyl-2-aminoethylphosphonate <=> Diphosphate + CMP-N-trimethyl-2-aminoethylphosphonate (R02590, EC 2.7.7.15). Catalysed by choline-phosphate cytidylyltransferase: 100825926, 100842053, 100846311.
